Chloroalkane and chloroalkene degradation in Corynebacterium macginleyi
Subsystem of 38290.32 (emmamglass/ProbioticsAndWomensHealth), a genome-scale metabolic model of Corynebacterium macginleyi. It holds 6 reactions and 6 genes.
The model file names no subsystems; reactions are grouped by the subsystem or pathway that their identifiers have in BiGG, VMH, KEGG or MetaCyc, so a group may be only a fragment of its pathway.
Gene identifiers with a prefix, such as tbh:Tbon_07320, appear to be sequence matches in KEGG and can belong to other species.

reaction | equation | compartment | EC | gene rule | PMID
rxn04074_c: ethylene oxide hydrolase | 1,2-Ethanediol → Ethylene oxide + H2O | cytosol | 3.3.2.10 | tbh:Tbon_07320 | -
rxn06926_c: Reduced Ferredoxin:Acetylene Oxidoreductase (Atp-Hydrolysing) | Ethyne + H2O + ATP + H+ + Reducedferredoxin ⇌ Ethylene + ADP + Phosphate + Oxidizedferredoxin | cytosol | 1.18.6.1 | seds:AAY24_16615 or mig:Metig_1419 | -
rxn03598_c: Chloroacetaldehyde:NAD+ oxidoreductase | 2-Chloroethanal + H2O + NAD ⇌ Chloroacetic acid + NADH + 2 H+ | cytosol | 1.2.1.-, 1.2.1.3 | sld:T261_0279 | -
rxn33272_c: Formaldehyde dehydrogenase | H2O + NAD + Formaldehyde ⇌ NADH + Formate + 2 H+ | cytosol | 1.2.1.46 | malk:MalAC0309_0109 | -
rxn14089_c: cis-3-Chloro-2-propene-1-ol:NAD+ oxidoreductase | cis-3-Chloro-2-propene-1-ol + NAD ⇌ NADH + H+ + cis-3-Chloroallyl aldehyde | cytosol | 1.1.1.1 | mdx:BTO20_12475 | -
rxn06890_c: rxn06890 | cis-3-Chloroallyl aldehyde + H2O → cis-3-Chloroacrylic acid + 3 H+ | cytosol | 1.2.1.3 | sld:T261_0279 | -

Genes: tbh:Tbon_07320, seds:AAY24_16615, mig:Metig_1419, sld:T261_0279, malk:MalAC0309_0109, mdx:BTO20_12475